Suzetrigine mechanism for pain relief
Canis familiaris pathway, WikiPathways WP5558
This pathway was inferred from Homo sapiens pathway WP5558.gpml (WP5558_r140521) with a 100.0% conversion rate.
Classified as: pain receptor cell; drug pathway; peripheral sensory neuron; sensory neuron of dorsal root ganglion

Suzetrigine (trade name Journavx) is an oral medication used to manage moderate to severe acute pain. It is a non-opioid, small-molecule analgesic that functions by selectively inhibiting Nav1.8-dependent pain signaling pathways in the peripheral nervous system. Unlike opioids, suzetrigine is non-addictive.

Inspired by Figure 2 in Cho et al. (2025)00028-8).

How the pathway is wired (the order is not curated; it follows the arrows of the diagram):
1. Na⁺ -- Na⁺
2. Nociceptor leads to Pain

Also drawn, without a connecting line: SCN10A; Na⁺

Members (1): SCN10A

Compounds: Na⁺ (CHEBI:29101), Suzetrigine (DrugBank DB18927)

Diagram labels: Brain; Extracellular; Intracellular; Spinal cord; Pain signal (Action potential); Nociceptor
References:
- Cho, Eun Bee et al. (2025) Suzetrigine for moderate to severe acute pain Trends in Phamacological Sciences. PMID 40133193